A KEGG organism pathway
Organism: Corynebacterium kalinowskii (Prokaryotes > Bacteria > Actinomycetota > Corynebacterium)
Projected from a reference pathway through KEGG orthologs, so not all of it need apply to this organism.

## Genes
- rpoA (CKALI_09930): DNA-directed RNA polymerase subunit alpha [K03040; EC 2.7.7.6]
- rpoB (CKALI_10260): DNA-directed RNA polymerase subunit beta [K03043; EC 2.7.7.6]
- rpoC (CKALI_10255): DNA-directed RNA polymerase subunit beta' [K03046; EC 2.7.7.6]
- rpoZ (CKALI_06140): DNA-directed RNA polymerase subunit omega [K03060; EC 2.7.7.6]

The pathway described above: RNA polymerase - Corynebacterium kalinowskii
KEGG pathway ckw03020
Class: Genetic Information Processing > Transcription
